Cell cycle organisation > mitosis and meiosis > meiotic recombination > DNA strand exchange > RPA presynaptic filament assembly factor complex > component RPA1
Micromonas commoda, MapMan bin assignment (PLAZA 5.0)

Identifier: 13.3.5.4.4.1
Parent bin: Cell cycle organisation > mitosis and meiosis > meiotic recombination > DNA strand exchange > RPA presynaptic filament assembly factor complex

Genes assigned to this bin (2):
- MCO07G139
- MCO09G242
